Sucrose biosynthesis in Morella rubra

Class: Glycan biosynthesis. Proteins placed by automatic annotation (unreviewed entries).

Sub-pathway: sucrose from D-fructose 6-phosphate and UDP-alpha-D-glucose
Step 1 of 2: sucrose-phosphate synthase (EC 2.4.1.14). Genes: CJ030_MR8G012719 (A0A6A1UY87), CJ030_MR6G019620 (A0A6A1VDP6), CJ030_MR5G016238 (A0A6A1VNZ7), CJ030_MR5G016237 (A0A6A1VPT4)
  beta-D-fructose 6-phosphate + UDP-alpha-D-glucose = sucrose 6(F)-phosphate + UDP + H(+) [RHEA:22172]
Step 2 of 2: sucrose-phosphate phosphatase (EC 3.1.3.24). Genes: CJ030_MR2G024889 (A0A6A1WB76), CJ030_MR1G019349 (A0A6A1WNQ1)
  sucrose 6(F)-phosphate + H2O = sucrose + phosphate [RHEA:19289]
